A KEGG organism pathway
Organism: Brucella melitensis bv. 1 16M (Prokaryotes > Bacteria > Alphaproteobacteria > Brucella)
Derived from the reference map by orthology, which does not show that the pathway is active here.

Reactions:
* UDP-N-acetyl-alpha-D-glucosamine => UDP-N-acetyl-3-(1-carboxyvinyl)-D-glucosamine. Phosphoenolpyruvate + UDP-N-acetyl-alpha-D-glucosamine <=> UDP-N-acetyl-3-(1-carboxyvinyl)-D-glucosamine + Orthophosphate (R00660, EC 2.5.1.7). Catalysed by UDP-N-acetylglucosamine 1-carboxyvinyltransferase: BMEI1666.
* UDP-N-acetyl-3-(1-carboxyvinyl)-D-glucosamine => UDP-N-acetylmuramate. UDP-N-acetylmuramate + NAD+ <=> UDP-N-acetyl-3-(1-carboxyvinyl)-D-glucosamine + NADH + H+ (R03191, EC 1.3.1.98). Catalysed by UDP-N-acetylmuramate dehydrogenase: BMEI0581.
* UDP-N-acetylmuramate => UDP-N-acetylmuramoyl-L-alanine. ATP + UDP-N-acetylmuramate + L-Alanine <=> ADP + Orthophosphate + UDP-N-acetylmuramoyl-L-alanine (R03193, EC 6.3.2.8). Catalysed by UDP-N-acetylmuramate--alanine ligase: BMEI0580.
* UDP-N-acetylmuramoyl-L-alanine => UDP-N-acetylmuramoyl-L-alanyl-D-glutamate. ATP + UDP-N-acetylmuramoyl-L-alanine + D-Glutamate <=> ADP + Orthophosphate + UDP-N-acetylmuramoyl-L-alanyl-D-glutamate (R02783, EC 6.3.2.9). Catalysed by UDP-N-acetylmuramoylalanine--D-glutamate ligase: BMEI0577.
* UDP-N-acetylmuramoyl-L-alanyl-gamma-D-glutamyl-L-lysine + D-Alanyl-D-alanine => UDPMurNAc(oyl-L-Ala-D-gamma-Glu-L-Lys-D-Ala-D-Ala). ATP + UDP-N-acetylmuramoyl-L-alanyl-gamma-D-glutamyl-L-lysine + D-Alanyl-D-alanine <=> ADP + Orthophosphate + UDPMurNAc(oyl-L-Ala-D-gamma-Glu-L-Lys-D-Ala-D-Ala) (R04573, EC 6.3.2.10). Catalysed by UDP-N-acetylmuramoyl-tripeptide--D-alanyl-D-alanine ligase: BMEI0575.
* UDPMurNAc(oyl-L-Ala-D-gamma-Glu-L-Lys-D-Ala-D-Ala) + di-trans,poly-cis-Undecaprenyl phosphate => MurAc(oyl-L-Ala-D-gamma-Glu-L-Lys-D-Ala-D-Ala)-diphospho-undecaprenol. UDPMurNAc(oyl-L-Ala-D-gamma-Glu-L-Lys-D-Ala-D-Ala) + di-trans,poly-cis-Undecaprenyl phosphate <=> UMP + MurAc(oyl-L-Ala-D-gamma-Glu-L-Lys-D-Ala-D-Ala)-diphospho-undecaprenol (R05629, EC 2.7.8.13). Catalysed by phospho-N-acetylmuramoyl-pentapeptide-transferase: BMEI0576.
* MurAc(oyl-L-Ala-D-gamma-Glu-L-Lys-D-Ala-D-Ala)-diphospho-undecaprenol => Undecaprenyl-diphospho-N-acetylmuramoyl-(N-acetylglucosamine)-L-alanyl-gamma-D-glutamyl-L-lysyl-D-alanyl-D-alanine. MurAc(oyl-L-Ala-D-gamma-Glu-L-Lys-D-Ala-D-Ala)-diphospho-undecaprenol + UDP-N-acetyl-alpha-D-glucosamine <=> Undecaprenyl-diphospho-N-acetylmuramoyl-(N-acetylglucosamine)-L-alanyl-gamma-D-glutamyl-L-lysyl-D-alanyl-D-alanine + UDP (R05662, EC 2.4.1.227). Catalysed by UDP-N-acetylglucosamine--N-acetylmuramyl-(pentapeptide) pyrophosphoryl-undecaprenol N-acetylglucosamine transferase: BMEI0579.
* UDP-N-acetylmuramoyl-L-alanyl-D-glutamate => UDP-N-acetylmuramoyl-L-alanyl-gamma-D-glutamyl-meso-2,6-diaminopimelate. ATP + UDP-N-acetylmuramoyl-L-alanyl-D-glutamate + meso-2,6-Diaminoheptanedioate <=> ADP + Orthophosphate + UDP-N-acetylmuramoyl-L-alanyl-gamma-D-glutamyl-meso-2,6-diaminopimelate (R02788, EC 6.3.2.13). Catalysed by UDP-N-acetylmuramoyl-L-alanyl-D-glutamate--2,6-diaminopimelate ligase: BMEI0574.
* UDP-N-acetylmuramoyl-L-alanyl-gamma-D-glutamyl-meso-2,6-diaminopimelate + D-Alanyl-D-alanine => UDP-N-acetylmuramoyl-L-alanyl-D-glutamyl-6-carboxy-L-lysyl-D-alanyl-D-alanine. ATP + UDP-N-acetylmuramoyl-L-alanyl-gamma-D-glutamyl-meso-2,6-diaminopimelate + D-Alanyl-D-alanine <=> ADP + Orthophosphate + UDP-N-acetylmuramoyl-L-alanyl-D-glutamyl-6-carboxy-L-lysyl-D-alanyl-D-alanine (R04617, EC 6.3.2.10). Catalysed by UDP-N-acetylmuramoyl-tripeptide--D-alanyl-D-alanine ligase: BMEI0575.
* UDP-N-acetylmuramoyl-L-alanyl-D-glutamyl-6-carboxy-L-lysyl-D-alanyl-D-alanine + di-trans,poly-cis-Undecaprenyl phosphate => Undecaprenyl-diphospho-N-acetylmuramoyl-L-alanyl-D-glutamyl-meso-2,6-diaminopimeloyl-D-alanyl-D-alanine. UDP-N-acetylmuramoyl-L-alanyl-D-glutamyl-6-carboxy-L-lysyl-D-alanyl-D-alanine + di-trans,poly-cis-Undecaprenyl phosphate <=> UMP + Undecaprenyl-diphospho-N-acetylmuramoyl-L-alanyl-D-glutamyl-meso-2,6-diaminopimeloyl-D-alanyl-D-alanine (R05630, EC 2.7.8.13). Catalysed by phospho-N-acetylmuramoyl-pentapeptide-transferase: BMEI0576.
* Undecaprenyl-diphospho-N-acetylmuramoyl-L-alanyl-D-glutamyl-meso-2,6-diaminopimeloyl-D-alanyl-D-alanine => Undecaprenyl-diphospho-N-acetylmuramoyl-(N-acetylglucosamine)-L-alanyl-D-glutamyl-meso-2,6-diaminopimeloyl-D-alanyl-D-alanine. Undecaprenyl-diphospho-N-acetylmuramoyl-L-alanyl-D-glutamyl-meso-2,6-diaminopimeloyl-D-alanyl-D-alanine + UDP-N-acetyl-alpha-D-glucosamine <=> Undecaprenyl-diphospho-N-acetylmuramoyl-(N-acetylglucosamine)-L-alanyl-D-glutamyl-meso-2,6-diaminopimeloyl-D-alanyl-D-alanine + UDP (R05032, EC 2.4.1.227). Catalysed by UDP-N-acetylglucosamine--N-acetylmuramyl-(pentapeptide) pyrophosphoryl-undecaprenol N-acetylglucosamine transferase: BMEI0579.
* UDP-N-acetyl-3-(1-carboxyvinyl)-D-glucosamine => UDP-N-acetylmuramate. UDP-N-acetylmuramate + NADP+ <=> UDP-N-acetyl-3-(1-carboxyvinyl)-D-glucosamine + NADPH + H+ (R03192, EC 1.3.1.98). Catalysed by UDP-N-acetylmuramate dehydrogenase: BMEI0581.
* D-Alanine <=> D-Alanyl-D-alanine. ATP + 2 D-Alanine <=> ADP + Orthophosphate + D-Alanyl-D-alanine (R01150, EC 6.3.2.4). Catalysed by D-alanine-D-alanine ligase: BMEI0582, BMEI0727.
* trans,trans-Farnesyl diphosphate => di-trans,poly-cis-Undecaprenyl diphosphate. trans,trans-Farnesyl diphosphate + 8 Isopentenyl diphosphate <=> di-trans,poly-cis-Undecaprenyl diphosphate + 8 Diphosphate (R06447, EC 2.5.1.31). Catalysed by undecaprenyl diphosphate synthase: BMEI0827.
* di-trans,poly-cis-Undecaprenyl diphosphate => di-trans,poly-cis-Undecaprenyl phosphate. di-trans,poly-cis-Undecaprenyl diphosphate + H2O <=> di-trans,poly-cis-Undecaprenyl phosphate + Orthophosphate (R05627, EC 3.6.1.27). Catalysed by undecaprenyl-diphosphatase: BMEII0258.

Other genes on the map:
* BMEI0271: monofunctional biosynthetic peptidoglycan transglycosylase [K03814; EC 2.4.99.28]
* BMEI1055: penicillin-binding protein 1a [K05366; EC 2.4.99.28, 3.4.16.4]
* BMEI1351: penicillin-binding protein 1a [K05366; EC 2.4.99.28, 3.4.16.4]
* BMEI1831: penicillin-binding protein 1a [K05366; EC 2.4.99.28, 3.4.16.4]
* BMEI0573: penicillin-binding protein 2 [K03587; EC 3.4.16.4]
* BMEI0990: d-alanyl-d-alanine carboxypeptidase [K07258; EC 3.4.16.4]

Compounds on the reference map, across all species:
UDP-N-acetyl-alpha-D-glucosamine; D-Alanine; trans,trans-Farnesyl diphosphate; UDP-N-acetylmuramoyl-L-alanyl-D-glutamate; D-Alanyl-D-alanine; UDP-N-acetylmuramate; UDP-N-acetylmuramoyl-L-alanine; di-trans,poly-cis-Undecaprenyl diphosphate; UDP-N-acetyl-3-(1-carboxyvinyl)-D-glucosamine; UDPMurNAc(oyl-L-Ala-D-gamma-Glu-L-Lys-D-Ala-D-Ala); MurAc(oyl-L-Ala-D-gamma-Glu-L-Lys-D-Ala-D-Ala)-diphospho-undecaprenol; UDP-N-acetylmuramoyl-L-alanyl-gamma-D-glutamyl-meso-2,6-diaminopimelate; UDP-N-acetylmuramoyl-L-alanyl-D-glutamyl-6-carboxy-L-lysyl-D-alanyl-D-alanine; UDP-N-acetylmuramoyl-L-alanyl-gamma-D-glutamyl-L-lysine; Undecaprenyl-diphospho-N-acetylmuramoyl-(N-acetylglucosamine)-L-alanyl-gamma-D-glutamyl-L-lysyl-D-alanyl-D-alanine; Undecaprenyl-diphospho-N-acetylmuramoyl-(N-acetylglucosamine)-L-alanyl-D-isoglutaminyl-L-lysyl-D-alanyl-D-alanine; Undecaprenyl-diphospho-N-acetylmuramoyl-(N-acetylglucosamine)-L-alanyl-D-isoglutaminyl-L-lysyl-(glycyl)5-D-alanyl-D-alanine; Crosslinked peptidoglycan; Undecaprenyl-diphospho-N-acetylmuramoyl-L-alanyl-D-glutamyl-meso-2,6-diaminopimeloyl-D-alanyl-D-alanine; Undecaprenyl-diphospho-N-acetylmuramoyl-(N-acetylglucosamine)-L-alanyl-D-glutamyl-meso-2,6-diaminopimeloyl-D-alanyl-D-alanine; Undecaprenyl-diphospho-N-acetylmuramoyl-(N-acetylglucosamine)-L-alanyl-D-isoglutaminyl-L-lysyl-(glycyl)-D-alanyl-D-alanine; Undecaprenyl-diphospho-N-acetylmuramoyl-(N-acetylglucosamine)-L-alanyl-D-isoglutaminyl-L-lysyl-(glycyl)3-D-alanyl-D-alanine; Undecaprenyl-diphospho-N-acetylmuramoyl-(N-acetylglucosamine)-L-alanyl-gamma-D-glutamyl-L-lysyl-(L-alanyl-L-alanyl)-D-alanyl-D-alanine; Undecaprenyl-diphospho-N-acetylmuramoyl-(N-acetylglucosamine)-L-alanyl-gamma-D-glutamyl-L-lysyl-(L-alanyl)-D-alanyl-D-alanine; di-trans,poly-cis-Undecaprenyl phosphate; di-trans,poly-cis-Undecaprenol; UDP-N-acetyl-alpha-D-muramoyl-L-alanyl-L-glutamate

This pathway is Peptidoglycan biosynthesis - Brucella melitensis bv. 1 16M.
KEGG pathway bme00550
Class: Metabolism > Glycan biosynthesis and metabolism

Peptidoglycan is a macromolecule made of long aminosugar strands cross-linked by short peptides. It forms the cell wall in bacteria surrounding the cytoplasmic membrane. The glycan strands are typically comprised of repeating N-acetylglucosamine (GlcNAc) and N-acetylmuramic acid (MurNAc) disaccharides. Each MurNAc is linked to a peptide of three to five amino acid residues. Disaccharide subunits are first assembled on the cytoplasmic side of the bacterial membrane on a polyisoprenoid anchor (lipid I and II). Polymerization of disaccharide subunits by transglycosylases and cross-linking of glycan strands by transpeptidases occur on the other side of the membrane. Bacterial cell wall biosynthesis inhibitors form a major class of antibiotics.

Related pathways:
* D-Amino acid metabolism; Amino sugar and nucleotide sugar metabolism; Terpenoid backbone biosynthesis
